One subsystem of 2259134.3 (emmamglass/PATHGENN), a genome-scale metabolic model of Sutterella megalosphaeroides: 7 reactions and 6 genes.
The model file names no subsystems; reactions are grouped by the subsystem or pathway that their identifiers have in BiGG, VMH, KEGG or MetaCyc, so a group may be only a fragment of its pathway.
The model names genes by KEGG entries, such as bpw:WESB_2104. These are probably homologs, not this organism's own genes.

1. primary_alcohol:NAD+ oxidoreductase, EC 1.1.1.1, 1.1.1.71
   1-Alcohol + NAD ⇌ NADH + H+ + RCHO  (cytosol)
   Genes: bpw:WESB_2104 or abut:Ami103574_05030

2. Aldehyde:NAD+ oxidoreductase, EC 1.2.1.3, 1.2.1.5
   RCHO + H2O + NAD ⇌ Fatty acid + NADH + 2 H+  (cytosol)
   Genes: sutt:SUTMEG_12740

3. Butanoyl-CoA:oxygen 2-oxidoreductase, EC 1.3.3.6, 1.3.8.1, 1.3.99.-
   Butyryl-CoA + FAD ⇌ Crotonyl-CoA + FADH2  (cytosol)
   Genes: fnu:FN1424 or boz:DBV39_08730

4. Probable Enoyl-Coa Hydratase/Isomerase, EC 4.2.1.-, 4.2.1.17, 4.2.1.55
   H2O + Crotonyl-CoA ⇌ (S)-3-Hydroxybutyryl-CoA  (cytosol)
   Genes: rav:AAT18_02535

5. Lauroyl-CoA:(acceptor) 2,3-oxidoreductase, EC 1.3.3.6, 1.3.99.-, 1.3.99.13
   FADH2 + (2E)-Dodecenoyl-CoA → Lauroyl-CoA + FAD  (cytosol)
   Genes: boz:DBV39_08730

6. Octanoyl-CoA:oxygen 2-oxidoreductase, EC 1.3.3.6, 1.3.99.-, 1.3.99.13
   FADH2 + (2E)-Octenoyl-CoA → Octanoyl-CoA + FAD  (cytosol)
   Genes: boz:DBV39_08730

7. Decanoyl-CoA:(acceptor) 2,3-oxidoreductase, EC 1.3.3.6, 1.3.99.-, 1.3.99.13
   FADH2 + (2E)-Decenoyl-CoA → Decanoyl-CoA + FAD  (cytosol)
   Genes: boz:DBV39_08730

Genes: sutt:SUTMEG_12740, bpw:WESB_2104, abut:Ami103574_05030, fnu:FN1424, boz:DBV39_08730, rav:AAT18_02535

Subsystem: Fatty Acid Degradation